# Cell cycle organisation > germline development > gamete fusion > gamete interaction factor (EC1)

Organism: Amborella trichopoda
Source: MapMan bin assignment (PLAZA 5.0)

Genes assigned to this bin (1):
- ATR0584G162

Identifier: 13.7.2.4
Parent bin: Cell cycle organisation > germline development > gamete fusion
